Pathway: Glycine, serine and threonine metabolism - Salegentibacter sp. T436
KEGG pathway salt00260
Organism: Salegentibacter sp. T436 (Prokaryotes > Bacteria > Bacteroidota > Salegentibacter)
Genes are placed on KEGG's reference pathway by orthology. The organism may not use every step.
Only part of this genome's gene assignments is listed here.
Class: Metabolism > Amino acid metabolism

Threonine biosynthesis, aspartate => homoserine => threonine (module M00018, complete in this genome)
1. L-Aspartate => 4-Phospho-L-aspartate. ATP + L-Aspartate <=> ADP + 4-Phospho-L-aspartate (R00480, EC 2.7.2.4). Catalysed by aspartate kinase: AO058_05145, AO058_12910; bifunctional aspartokinase / homoserine dehydrogenase 1: AO058_10845.
2. 4-Phospho-L-aspartate => L-Aspartate 4-semialdehyde. L-Aspartate 4-semialdehyde + Orthophosphate + NADP+ <=> 4-Phospho-L-aspartate + NADPH + H+ (R02291, EC 1.2.1.11). Catalysed by aspartate-semialdehyde dehydrogenase: AO058_03945.
3. L-Aspartate 4-semialdehyde <=> L-Homoserine. L-Homoserine + NAD+ <=> L-Aspartate 4-semialdehyde + NADH + H+ (R01773, EC 1.1.1.3). Catalysed by homoserine dehydrogenase: AO058_00925; bifunctional aspartokinase / homoserine dehydrogenase 1: AO058_10845. Alternatively: L-Homoserine + NADP+ <=> L-Aspartate 4-semialdehyde + NADPH + H+ (R01775, EC 1.1.1.3). Catalysed by homoserine dehydrogenase: AO058_00925; bifunctional aspartokinase / homoserine dehydrogenase 1: AO058_10845.
4. L-Homoserine => O-Phospho-L-homoserine. ATP + L-Homoserine <=> ADP + O-Phospho-L-homoserine (R01771, EC 2.7.1.39). Catalysed by homoserine kinase: AO058_10850.
5. O-Phospho-L-homoserine => L-Threonine. O-Phospho-L-homoserine + H2O <=> L-Threonine + Orthophosphate (R01466, EC 4.2.3.1). Catalysed by threonine synthase: AO058_10855.

Glycine cleavage system (module M00621, complete in this genome)
1. Glycine + Lipoylprotein <=> [Protein]-S8-aminomethyldihydrolipoyllysine + CO2 (R03425, EC 1.4.4.2). Catalysed by glycine cleavage system P protein (glycine dehydrogenase): AO058_01930.
2. [Protein]-S8-aminomethyldihydrolipoyllysine + Tetrahydrofolate <=> Dihydrolipoylprotein + 5,10-Methylenetetrahydrofolate + Ammonia (R04125, EC 2.1.2.10). Catalysed by glycine cleavage system T protein (aminomethyltransferase): AO058_11150.
3. Dihydrolipoylprotein => Lipoylprotein. Dihydrolipoylprotein + NAD+ <=> Lipoylprotein + NADH + H+ (R03815, EC 1.8.1.4). Catalysed by dihydrolipoyl dehydrogenase: AO058_06265, AO058_14615, AO058_14955.
4. From the substrate of step 2: Glycine + Tetrahydrofolate => Ammonia + 5,10-Methylenetetrahydrofolate. Glycine + Tetrahydrofolate + NAD+ <=> 5,10-Methylenetetrahydrofolate + Ammonia + CO2 + NADH + H+ (R01221, EC 1.4.1.27). Catalysed by glycine cleavage system P protein (glycine dehydrogenase): AO058_01930; dihydrolipoyl dehydrogenase: AO058_06265, AO058_14615, AO058_14955; glycine cleavage system T protein (aminomethyltransferase): AO058_11150.

Serine biosynthesis, glycerate-3P => serine (module M00020, partly present)
1. 3-Phospho-D-glycerate <=> 3-Phosphonooxypyruvate. 3-Phospho-D-glycerate + NAD+ <=> 3-Phosphonooxypyruvate + NADH + H+ (R01513, EC 1.1.1.95). Catalysed by D-3-phosphoglycerate dehydrogenase / 2-oxoglutarate reductase: AO058_05115, AO058_13065, AO058_16060.
2. 3-Phosphonooxypyruvate <=> O-Phospho-L-serine. O-Phospho-L-serine + 2-Oxoglutarate <=> 3-Phosphonooxypyruvate + L-Glutamate (R04173, EC 2.6.1.52). Catalysed by phosphoserine aminotransferase: AO058_13060.
3. O-Phospho-L-serine => L-Serine. Reaction R00582.

Further reactions
- Glycine <=> L-Serine. 5,10-Methylenetetrahydrofolate + Glycine + H2O <=> Tetrahydrofolate + L-Serine (R00945, EC 2.1.2.1). Catalysed by glycine hydroxymethyltransferase: glyA (AO058_15660).
- L-Serine => Pyruvate. L-Serine <=> Pyruvate + Ammonia (R00220, EC 4.3.1.17, 4.3.1.19). Catalysed by L-serine dehydratase: AO058_10370; threonine dehydratase: AO058_10260.
- L-Serine + L-Homocysteine => L-Cystathionine. L-Serine + L-Homocysteine <=> L-Cystathionine + H2O (R01290, EC 4.2.1.22). Catalysed by cystathionine beta-synthase: AO058_08070, AO058_11720.
- L-Threonine <=> Glycine. L-Threonine <=> Glycine + Acetaldehyde (R00751, EC 4.1.2.48). Catalysed by threonine aldolase: AO058_11700.
- Glycine <=> L-2-Amino-3-oxobutanoic acid. Acetyl-CoA + Glycine <=> CoA + L-2-Amino-3-oxobutanoic acid (R00371, EC 2.3.1.29). Catalysed by glycine C-acetyltransferase: AO058_03825, AO058_11725.
- Glycine <=> L-Allothreonine. L-Allothreonine <=> Glycine + Acetaldehyde (R06171, EC 4.1.2.48). Catalysed by threonine aldolase: AO058_11700.
- L-Allothreonine => L-2-Amino-3-oxobutanoic acid. L-Allothreonine + NADP+ <=> L-2-Amino-3-oxobutanoic acid + NADPH + H+ (R10851, EC 1.1.1.381). Catalysed by 3-hydroxy acid dehydrogenase / malonic semialdehyde reductase: AO058_03655.
- L-Threonine => 2-Oxobutanoate. L-Threonine <=> 2-Oxobutanoate + Ammonia (R00996, EC 4.3.1.19). Catalysed by threonine dehydratase: AO058_10260.
- L-Serine => L-Cysteine. L-Serine + Hydrogen sulfide <=> L-Cysteine + H2O (R00891, EC 4.2.1.22). Catalysed by cystathionine beta-synthase: AO058_08070, AO058_11720.
- L-Serine => Phosphatidylserine. CDP-diacylglycerol + L-Serine <=> CMP + Phosphatidylserine (R01800, EC 2.7.8.8). Catalysed by CDP-diacylglycerol---serine O-phosphatidyltransferase: AO058_08010.
- L-Serine => L-Tryptophan. L-Serine + Indoleglycerol phosphate <=> L-Tryptophan + D-Glyceraldehyde 3-phosphate + H2O (R02722, EC 4.2.1.20). Catalysed by tryptophan synthase alpha chain: AO058_09530; tryptophan synthase beta chain: AO058_09535.
- D-Glycerate <=> Hydroxypyruvate. D-Glycerate + NAD+ <=> Hydroxypyruvate + NADH + H+ (R01388, EC 1.1.1.81). Catalysed by glyoxylate/hydroxypyruvate reductase: AO058_00950.
- D-Glycerate <=> Hydroxypyruvate. D-Glycerate + NADP+ <=> Hydroxypyruvate + NADPH + H+ (R01392, EC 1.1.1.79, 1.1.1.81). Catalysed by glyoxylate/hydroxypyruvate reductase: AO058_00950.
- 2-Phospho-D-glycerate <=> 3-Phospho-D-glycerate (R01518, EC 5.4.2.11, 5.4.2.12). Catalysed by 2,3-bisphosphoglycerate-dependent phosphoglycerate mutase: AO058_09725; 2,3-bisphosphoglycerate-independent phosphoglycerate mutase: AO058_18050.

Modules complete in this genome
- Threonine biosynthesis, aspartate => homoserine => threonine (M00018)
- Glycine cleavage system (M00621)
